Chromatin organisation > nucleosome remodeling > other chromatin remodeling activities > Rad5/16-like group > chromatin remodeling factor (Rad5-like)
Avicennia marina, MapMan bin assignment (PLAZA 5.0)

Identifier: 12.4.8.3.2
Parent bin: Chromatin organisation > nucleosome remodeling > other chromatin remodeling activities > Rad5/16-like group

Genes assigned to this bin (1):
- MSTRG.14849
